Gut microbiome atlas model msp_0181, a genome-scale metabolic model of unclassified Marvinbryantia (metagenomic species pangenome msp_0181): subsystems with one or two reactions
The model file names no subsystems; reactions are grouped by the subsystem or pathway that their identifiers have in BiGG, VMH, KEGG or MetaCyc, so a group may be only a fragment of its pathway.

(aminomethyl)phosphonate degradation
1. Pyrophosphate phosphohydrolase (rxn00001), EC 3.6.1.1
   H2O + PPi => 2 Phosphate + 2 H+  (cytosol)

Taurine and hypotaurine metabolism
1. Acetyl-CoA:orthophosphate acetyltransferase (rxn00173), EC 2.3.1.8
   Phosphate + Acetyl-CoA + H+ <=> CoA + Acetylphosphate  (cytosol)
2. ATP:acetate phosphotransferase (rxn00225), EC 2.7.2.1, 2.7.2.15
   ADP + Acetylphosphate => ATP + Acetate + H+  (cytosol)

superoxide radicals degradation
1. Superoxide:superoxide oxidoreductase (rxn00206), EC 1.15.1.1
   2 O2- => O2 + H2O2  (cytosol)

glucose and glucose-1-phosphate degradation
1. D-Glucose-1-phosphate phosphohydrolase (rxn00221), EC 3.1.3.10
   H2O + Glucose-1-phosphate => Phosphate + D-Glucose + H+  (cytosol)

Synthesis and degradation of ketone bodies
1. (S)-3-Hydroxy-3-methylglutaryl-CoA acetoacetate-lyase (rxn00991), EC 4.1.3.4
   HMG-CoA <=> Acetyl-CoA + Acetoacetate  (cytosol)
2. Succinyl-CoA:3-oxo-acid CoA-transferase (rxn00290), EC 2.8.3.5
   Succinyl-CoA + Acetoacetate <=> Succinate + Acetoacetyl-CoA  (cytosol)

superpathway of chorismate metabolism
1. GTP 7,8-8,9-dihydrolase (rxn00299), EC 3.5.4.16
   H2O + GTP => Formate + H+ + 7,8-Dihydroneopterin 3'-triphosphate  (cytosol)

S-methyl-5-thio-alpha-D-ribose 1-phosphate degradation II
1. O-Acetyl-L-homoserine acetate-lyase (adding methanethiol) (rxn00453), EC 2.5.1.49, 4.2.99.10
   MTTL + O-Acetyl-L-homoserine => Acetate + L-Methionine + H+  (cytosol)

sorbitol biosynthesis II
1. D-Glucose:D-fructose oxidoreductase (rxn00633), EC 1.1.99.28
   D-Glucose + D-Fructose => Gluconolactone + Sorbitol  (cytosol)

glycerol degradation V
1. Phosphoenolpyruvate:glycerone phosphotransferase (rxn00745), EC 2.7.1.121
   Phosphoenolpyruvate + Glycerone => Pyruvate + Glycerone-phosphate  (cytosol)

choline-O-sulfate degradation
1. Choline sulfate sulfohydrolase (rxn00756), EC 3.1.6.6
   H2O + Choline sulfate => Sulfate + H+ + Choline  (cytosol)

Biotin metabolism
1. Biotin:CoA ligase (AMP-forming) (rxn00792), EC 6.2.1.11, 6.3.4.9, 6.3.4.10, 6.3.4.11, 6.3.4.15
   PPi + Biotinyl-5-AMP => ATP + H+ + BIOT  (cytosol)
2. Biotinyl-5'-AMP:apo-[carboxylase] ligase (AMP-forming) (rxn06864), EC 6.3.4.9, 6.3.4.10, 6.3.4.11, 6.3.4.15
   Biotinyl-5-AMP + Apo-[carboxylase] => AMP + Holo-[carboxylase]  (cytosol)

Inositol phosphate metabolism
1. myo-Inositol 1-phosphate phosphahydrolase (rxn00881), EC 3.1.3.25
   H2O + Inositol 1-phosphate => Phosphate + H+ + L-Inositol  (cytosol)
2. myo-Inositol 4-phosphate phosphahydrolase (rxn00882), EC 3.1.3.25
   H2O + Inositol 4-phosphate => Phosphate + H+ + L-Inositol  (cytosol)

succinoglycan biosynthesis
1. UDP galactose:undecaprenyl-phosphate galactose phosphotransferase (rxn01119), EC 2.7.8.6
   UDP-galactose + Undecaprenylphosphate <=> UMP + alpha-D-Galactosyl-diphosphoundecaprenol  (cytosol)

D-arabinose degradation II
1. D-Arabinose ketol-isomerase (rxn01152), EC 5.3.1.3
   D-Arabinose <=> D-Ribulose  (cytosol)

4-hydroxyphenylacetate degradation
1. 4-hydroxy-2-oxo-heptandioate succinate semialdehyde-lyase (rxn01202), EC 4.1.2.-
   4-Hydroxy-2-ketopimelate <=> Pyruvate + 4-Oxobutanoate  (cytosol)

L-idonate degradation
1. D-Gluconate:NAD+ 5-oxidoreductase (rxn01276), EC 1.1.1.69
   NADH + H+ + 5-Dehydrogluconate => NAD + GLCN  (cytosol)
2. D-Gluconate:NADP+ 5-oxidoreductase (rxn01278), EC 1.1.1.69
   NADPH + H+ + 5-Dehydrogluconate => NADP + GLCN  (cytosol)

sedoheptulose bisphosphate bypass
1. ATP:Sedoheptulose 7-phosphate 1-phosphotransferase (rxn01343), EC 2.7.1.11
   ATP + Sedoheptulose7-phosphate => ADP + Sedoheptulose 1,7-bisphosphate  (cytosol)

L-lysine biosynthesis I
1. L-Aspartate-4-semialdehyde hydro-lyase (adding pyruvate and (rxn01644), EC 4.2.1.52
   Pyruvate + L-Aspartate4-semialdehyde => 2 H2O + H+ + Dihydrodipicolinate  (cytosol)

glycocholate metabolism (bacteria)
1. 3alpha,7alpha,12alpha-Trihydroxy-5beta-cholanate:NAD+ (rxn02012), EC 1.1.1.159
   NADH + H+ + 3alpha,12alpha-Dihydroxy-7-oxo-5beta-cholanate => NAD + Cholate  (cytosol)

Tropane, piperidine and pyridine alkaloid biosynthesis
1. pseudotropine:NADP+ 3-oxidoreductase (rxn02033), EC 1.1.1.206, 1.1.1.236
   NADPH + H+ + Tropinone => NADP + Tropine  (cytosol)

alpha-Linolenic acid metabolism
1. 8-[(1R,2R)-3-oxo-2-{(Z)-pent-2-enyl}cyclopentyl]octanoate:NADP+ (rxn02441), EC 1.3.1.42
   NADPH + H+ + 12-OPDA => NADP + OPC-8:0  (cytosol)

superpathway of seleno-compound metabolism
1. O3-Acetyl-L-serine acetate-lyase (adding hydrogen sulfide) (rxn02571), EC 2.5.1.47
   O-Acetyl-L-serine + Selenide <=> Acetate + H+ + Selenocysteine  (cytosol)

Caprolactam degradation
1. epsilon-Caprolactone lactonohydrolase (rxn02663), EC 3.1.1.17
   H2O + 2-Oxepanone => H+ + 6-Hydroxyhexanoate  (cytosol)

Steroid hormone biosynthesis
1. Estrone 3-sulfate sulfohydrolase (rxn02798), EC 3.1.6.1
   H2O + Estrone 3-sulfate => Sulfate + H+ + Estrone  (cytosol)

Phosphonate and phosphinate metabolism
1. (2-Aminoethyl)phosphonate:pyruvate aminotransferase (rxn02900), EC 2.6.1.37
   Pyruvate + Ciliatine <=> L-Alanine + Phosphonoacetaldehyde  (cytosol)
2. acetyl-CoA:demethylphosphinothricin N-acetyltransferase (rxn14043), EC 2.3.1.-, 2.3.1.183
   Acetyl-CoA + Demethylphosphinothricin <=> CoA + N-Adpt  (cytosol)

D-Arginine and D-ornithine metabolism
1. D-threo-2,4-diaminopentanoate:NADP+ oxidoreductase(phosphorylating) (rxn02931), EC 1.2.1.12, 1.4.1.12
   H2O + NADP + 2,4-Diaminopentanoate <=> NADPH + NH3 + H+ + 2-Amino-4-oxopentanoate  (cytosol)

enterobacterial common antigen biosynthesis
1. dTDP-4-amino-4,6-dideoxy-D-galactose:2-oxoglutarate aminotransferase (rxn03066), EC 2.6.1.59, 2.6.1.33
   2-Oxoglutarate + dTDP-4-amino-4,6-dideoxy-D-galactose => L-Glutamate + dTDP-4-oxo-6-deoxy-D-glucose  (cytosol)

Lipopolysaccharide biosynthesis
1. UDP-3-O-acetylglucosamine deacetylase (rxn03146), EC 3.5.1.-
   H2O + UDP-3-O-(beta-hydroxymyristoyl)-N-acetylglucosamine => Acetate + UDP-3-O-(beta-hydroxymyristoyl)-D-glucosamine  (cytosol)

lactose degradation II
1. 3-Ketolactose galactohydrolase (rxn03273), EC 3.2.1.23
   H2O + 3-Ketolactose => beta-D-Glucose + 3-Keto-beta-D-galactose  (cytosol)

Styrene degradation
1. 2-Hydroxy-6-oxoocta-2,4,7-trienoate formylhydrolase (rxn03663), EC 3.7.1.9
   H2O + 2-Hydroxy-6-oxoocta-2,4,7-trienoate => H+ + Acrylate + Oxopent-4-enoate  (cytosol)
2. phenylacetonitrile aminohydrolase (rxn07645), EC 3.5.5.1
   NH3 + PACT => 2 H2O + H+ + Benzyl cyanide  (cytosol)

poly(ribitol phosphate) wall teichoic acid biosynthesis I (B. subtilis)
1. UDP-N-acetyl-D-mannosamine:N-acetyl-beta-D- (rxn03852), EC 2.4.1.187
   UDP-N-acetyl-D-mannosamine + Undecaprenyl diphospho N-acetyl-glucosamine <=> UDP + N-Acetyl-beta-D-mannosaminyl-1,4-N-acetyl-D- glucosaminyldiphosphoundecaprenol  (cytosol)

Butirosin and neomycin biosynthesis
1. FMNH2:NAD+ oxidoreductase (rxn03974), EC 1.5.1.29
   NADH + FMN + H+ => NAD + FMNH2  (cytosol)
2. FMNH2:NADP+ oxidoreductase (rxn03975), EC 1.5.1.29
   NADPH + FMN + H+ => NADP + FMNH2  (cytosol)

Xylene degradation
1. 2-Hydroxy-5-methyl-cis,cis-muconic-semialdehyde formylhydrolase (rxn04096), EC 3.7.1.9
   H2O + 2-Hydroxy-5-methyl-cis,cis-muconic semialdehyde => Formate + H+ + 2-Hydroxy-cis-hex-2,4-dienoate  (cytosol)

Limonene and pinene degradation
1. Aldehyde:NAD+ oxidoreductase (rxn04234), EC 1.2.1.3
   H2O + NAD + Perillaldehyde => NADH + 2 H+ + Perillic acid  (cytosol)
2. 4-isopropenyl-7-methyloxepan-2-one lactonohydrolase (rxn14136), EC 3.1.1.83
   H2O + (4S,7R)-4-Isopropenyl-7-methyl-2-oxo-oxepanone => (3S)-6-Hydroxy-3-isopropenyl-heptanoate  (cytosol)

Biosynthesis of ansamycins
1. sedoheptulose-7-phosphate:D-glyceraldehyde-3-phosphate (rxn04443), EC 2.2.1.1
   ribose-5-phosphate + Aminofructose 6-phosphate => Sedoheptulose7-phosphate + Iminoerythrose 4-phosphate  (cytosol)
2. rxn04447
   NADH + H+ + UDP-3-ketoglucose => NAD + UDP-glucose  (cytosol)

Naphthalene degradation
1. alcohol:NAD+ oxidoreductase (rxn04726), EC 1.1.1.1
   NADH + H+ + 1-Naphthaldehyde => NAD + 1-Naphthalenemethanol  (cytosol)
2. alcohol:NAD+ oxidoreductase (rxn04736), EC 1.1.1.1
   NADH + H+ + 2-Naphthaldehyde => NAD + (2-Naphthyl)methanol  (cytosol)

Metabolism of xenobiotics by cytochrome P450
1. 1,2-Dihydronaphthalene-1,2-diol dehydrogenase (rxn04822), EC 1.3.1.20
   NADP + 1,2-Dihydronaphthalene-1,2-diol => NADPH + H+ + 1,2-Naphthalenediol  (cytosol)

adenosylcobalamin biosynthesis II (aerobic)
1. S-adenosyl-L-methionine:precorrin-1 C-methyltransferase (rxn05006), EC 2.1.1.107
   S-Adenosyl-homocysteine + H+ + Precorrin 2 => S-Adenosyl-L-methionine + Precorrin 1  (cytosol)
2. S-adenosyl-L-methionine:uroporphyrinogen-III C-methyltransferase (rxn05005), EC 2.1.1.107
   S-Adenosyl-homocysteine + H+ + Precorrin 1 => S-Adenosyl-L-methionine + UroporphyrinogenIII  (cytosol)

glycine betaine biosynthesis IV (from glycine)
1. S-adenosyl-L-methionine:sarcosine N-methyltransferase (rxn05010), EC 2.1.1.156, 2.1.1.157
   S-Adenosyl-L-methionine + Sarcosine => S-Adenosyl-homocysteine + H+ + Dimethylglycine  (cytosol)

kojibiose degradation
1. 2-alpha-D-glucosyl-D-glucose:phosphate beta-D-glucosyltransferase (rxn05025), EC 2.4.1.230
   Phosphate + H+ + 2-alpha-D-Glucosyl-D-glucose <=> D-Glucose + beta-D-Glucose 1-phosphate  (cytosol)

long-chain fatty acid activation
1. fatty-acid--CoA ligase (tetradecanoate) (rxn05736), EC 6.2.1.3
   ATP + CoA + H+ + Myristic acid => PPi + AMP + Myristoyl-CoA  (cytosol)

Fatty Acid Degradation
1. primary_alcohol:NAD+ oxidoreductase (rxn05871), EC 1.1.1.1, 1.1.1.71
   NADH + H+ + RCHO => NAD + 1-Alcohol  (cytosol)

S-adenosyl-L-methionine cycle I
1. S-(5-deoxy-D-ribos-5-yl)-L-homocysteine homocysteine-lyase (rxn05958), EC 4.4.1.21
   S-Ribosylhomocysteine => Homocysteine + 4-5-dihydroxy-2-3-pentanedione  (cytosol)

Ether lipid metabolism
1. Acetyl-CoA:1-alkyl-sn-glycero-3-phosphate 2-O-acetyltransferase (rxn06664), EC 2.3.1.51
   Acyl-CoA + 1-Alkyl-sn-glycero-3-phosphate => CoA + 2-Acyl-1-alkyl-sn-glycero-3-phosphate  (cytosol)

Glycosphingolipid biosynthesis - ganglio series
1. N-Acetyl-D-galactosaminyl-(N-acetylneuraminyl)-D-galactosyl-D- (rxn06737), EC 3.2.1.52
   H2O + GM2 => N-Acetyl-D-chondrosamine + GM3  (cytosol)

Penicillin and cephalosporin biosynthesis
1. Penicillin hydrolase (rxn07099), EC 3.5.2.6
   H2O + Penam => H+ + Penicilloic acid  (cytosol)

UREA CYCLE
1. rxn07456, EC 6.3.5.5
   2 ATP + NH3 + H2CO3 => 2 ADP + Phosphate + H+ + Carbamoylphosphate  (cytosol)

vancomycin resistance I
1. D-Ala-D-Ala dipeptidase (rxn07466), EC 3.4.13.22, 3.4.17.14
   H2O + Ala-Ala <=> 2 D-Alanine  (cytosol)

Biosynthesis of unsaturated fatty acids
1. rxn07573, EC 1.1.1.-
   NADPH + H+ + 3-Oxostearoyl-CoA => NADP + 3-Hydroxystearoyl-CoA  (cytosol)

superpathway of fatty acid biosynthesis II (plant)
1. enoyl-[acyl-carrier-protein] reductase (NADH) (n-C16:0) (rxn08392), EC 1.3.1.9
   NADH + H+ + (2E)-Hexadecenoyl-[acp] => NAD + Palmitoyl-ACP  (cytosol)

superpathway of branched chain amino acid biosynthesis
1. ketol-acid reductoisomerase (2-Acetolactate) (rxn08764), EC 1.1.1.86
   NADPH + H+ + 2-Aceto-2-hydroxybutanoate => NADP + 2,3-Dihydroxy-3-methylvalerate  (cytosol)

superpathway of phospholipid biosynthesis I (bacteria)
1. stearoyl-glycerol-3-phosphate O-acyltransferase (rxn10204), EC 2.3.1.15
   Glycerol-3-phosphate + strcoa => CoA + 1-octadecanoyl-sn-glycerol 3-phosphate  (cytosol)

Flavone and flavonol biosynthesis
1. beta-D-glucuronoside glucuronosohydrolase (rxn11513), EC 3.2.1.31
   H2O + Luteolin 7-O-[beta-D-glucuronosyl-(1->2)-beta-D-glucuronide]-4'-O-beta-D- glucuronide => Glucuronate + Luteolin 7-O-beta-D-diglucuronide  (cytosol)

Retinol metabolism
1. retinol: NADP+ oxidoreductase (rxn11890), EC 1.1.1.-, 1.1.1.300
   NADPH + H+ + Retinal => NADP + Retinol  (cytosol)
2. rxn11894, EC 1.1.1.-
   NADP + 9-cis-Retinol <=> NADPH + H+ + 9-cis-Retinal  (cytosol)

Primary bile acid biosynthesis
1. 3alpha,7alpha-dihydroxy-5beta-cholestanate,NADPH:oxygenoxidoreductase (26-hydroxylating) (rxn13953), EC 1.14.13.15
   NADPH + O2 + H+ + 3alpha,7alpha-Dihydroxy-5beta-cholestan-26-al <=> H2O + NADP + 3alpha,7alpha-Dihydroxy-5beta-cholestanate  (cytosol)

ketogluconate metabolism
1. 2-dehydro-L-idonate:NADP+ 5-oxidoreductase (rxn14063), EC 1.1.1.274
   NADP + L-Sorbosonate <=> NADPH + H+ + 2,5-diketo-D-gluconate  (cytosol)

Polyketide sugar unit biosynthesis
1. dTDP-4-oxo-2,6-dideoxy-D-glucose:NADP+ 3-oxidoreductase (rxn14275), EC 1.1.1.-
   NADPH + H+ + dTDP-3,4-dioxo-2,6-dideoxy-D-glucose <=> NADP + dTDP-4-oxo-2,6-dideoxy-D-glucose  (cytosol)

ATP biosynthesis
1. ATP synthase (four protons for one ATP) (periplasm) (rxn08173), EC 3.6.3.14, 7.1.2.2
   ADP [cytosol] + Phosphate [cytosol] + 4 H+ [extracellularC] => H2O [cytosol] + ATP [cytosol] + 3 H+ [cytosol]

L-leucine degradation I
1. 4-Methyl-2-oxopentanoate:NAD+ oxidoreductase (rxn01207_1), EC 1.2.1.25
   ADP + Phosphate + Isovaleryl-CoA => ATP + CoA + Isovaleric acid  (cytosol)